MapMan bin: RNA biosynthesis > transcriptional regulation > transcription factor (HRT)
Species: Malus domestica
Database: MapMan bin assignment (PLAZA 5.0)
Identifier: 15.5.40
Parent bin: RNA biosynthesis > transcriptional regulation

Genes assigned to this bin (2):
- MD02G1075500
- MD02G1076000
